Organism: Oryza brachyantha
Source: MapMan bin assignment (PLAZA 5.0)

Biosynthesis (6):
- LOC102699594 (putative bifunctional dihydrofolate reductase-thymidylate synthase)
- OB02G43090
- OB12G19370
- LOC102712731 (ribonucleoside-diphosphate reductase small chain)
- OB06G14290
- OB06G11620

Salvage pathway (8):
- OB01G47650
- OB12G22170
- LOC102708264 (thymidylate kinase)
- LOC102715036 (nucleoside diphosphate kinase 1)
- LOC102712703 (thymidine kinase-like)
- OB10G25840
- OB05G35640
- OB05G25270

Catabolism (3):
LOC102708661 LOC102709495 OB03G36370

MapMan bin: Nucleotide metabolism > deoxynucleotides
Identifier: 6.3
Parent bin: Nucleotide metabolism
Child terms with annotated genes: Nucleotide metabolism > deoxynucleotides > biosynthesis (6); Nucleotide metabolism > deoxynucleotides > salvage pathway (8); Nucleotide metabolism > deoxynucleotides > catabolism (3)
